One subsystem of Gut microbiome atlas model msp_0912, a genome-scale metabolic model of unclassified Clostridiales 5 (metagenomic species pangenome msp_0912): 10 reactions.
The model file names no subsystems; reactions are grouped by the subsystem or pathway that their identifiers have in BiGG, VMH, KEGG or MetaCyc, so a group may be only a fragment of its pathway.

1. ATP:pyruvate,orthophosphate phosphotransferase, EC 2.7.9.1
   PPi + AMP + Phosphoenolpyruvate -> ATP + Phosphate + Pyruvate + H+  (cytosol)

2. Acetyl-CoA:formate C-acetyltransferase, EC 2.3.1.54
   CoA + Pyruvate -> Acetyl-CoA + Formate  (cytosol)

3. (S)-Malate:NADP+ oxidoreductase(oxaloacetate-decarboxylating), EC 1.1.1.38, 1.1.1.39, 1.1.1.40, 4.1.1.3
   NAD + L-Malate <-> NADH + CO2 + Pyruvate  (cytosol)

4. (S)-Malate:NADP+ oxidoreductase(oxaloacetate-decarboxylating), EC 1.1.1.38, 1.1.1.39, 1.1.1.40, 4.1.1.3
   NADP + L-Malate <-> NADPH + CO2 + Pyruvate  (cytosol)

5. (R)-Lactate:NAD+ oxidoreductase, EC 1.1.1.28
   NADH + Pyruvate + H+ -> NAD + D-Lactate  (cytosol)

6. (R)-Lactate:ferricytochrome-c 2-oxidoreductase, EC 1.1.2.4, 1.1.2.5
   2 Cytochrome c3+ + D-Lactate -> Pyruvate + 2 H+ + 2 Cytochrome c2+  (cytosol)

7. Oxaloacetate carboxy-lyase, EC 4.1.1.3
   Oxaloacetate + H+ -> CO2 + Pyruvate  (cytosol)

8. S-(2-Hydroxyacyl)glutathione hydrolase, EC 3.1.2.6
   H2O + (R)-S-Lactoylglutathione -> GSH + H+ + D-Lactate  (cytosol)

9. NTP:pyruvate O2-phosphotransferase, EC 2.7.1.40
   Phosphoenolpyruvate + NDP -> Pyruvate + NTP  (cytosol)

10. (R)-Lactaldehyde:NAD+ oxidoreductase, EC 1.1.1.78, 1.1.1.79, 1.1.1.21
   NADH + H+ + 2-Oxopropanal -> NAD + D-Lactaldehyde  (cytosol)

Subsystem: Pyruvate metabolism